Tetrahydrofolate interconversion in Desulfobacula phenolica

Class: One-carbon metabolism. Proteins placed by automatic annotation (unreviewed entries).

Member: glycine hydroxymethyltransferase (EC 2.1.2.1). Genes: glyA (SAMN04487931_106238, A0A1H2HGQ3)
  (6R)-5,10-methylene-5,6,7,8-tetrahydrofolate + glycine + H2O = (6S)-5,6,7,8-tetrahydrofolate + L-serine [RHEA:15481]
Member: methylenetetrahydrofolate reductase (NADH) (EC 1.5.1.54); methylenetetrahydrofolate reductase [NAD(P)H] (EC 1.5.1.20). Genes: SAMN04487931_102445 (A0A1H2E2T3), SAMN04487931_10325 (A0A1H2ED34), SAMN04487931_10329 (A0A1H2EDQ1), SAMN04487931_104196 (A0A1H2FJL3), SAMN04487931_104202 (A0A1H2FJZ5), SAMN04487931_105191 (A0A1H2GGG5), SAMN04487931_10699 (A0A1H2H8B9), SAMN04487931_106188 (A0A1H2HDP1), SAMN04487931_109175 (A0A1H2ITV0), SAMN04487931_110122 (A0A1H2J2Z4)
  (6S)-5-methyl-5,6,7,8-tetrahydrofolate + NAD(+) = (6R)-5,10-methylene-5,6,7,8-tetrahydrofolate + NADH + H(+) [RHEA:19821]
Member: formate--tetrahydrofolate ligase (EC 6.3.4.3). Genes: fhs (SAMN04487931_10191, A0A1H2DMB3)
  (6S)-5,6,7,8-tetrahydrofolate + formate + ATP = (6R)-10-formyltetrahydrofolate + ADP + phosphate [RHEA:20221]
Member: methylenetetrahydrofolate dehydrogenase (NADP(+)) (EC 1.5.1.5); methenyltetrahydrofolate cyclohydrolase (EC 3.5.4.9). Genes: folD (SAMN04487931_10192, A0A1H2DNT9)
  (6R)-5,10-methylene-5,6,7,8-tetrahydrofolate + NADP(+) = (6R)-5,10-methenyltetrahydrofolate + NADPH [RHEA:22812]
  (6R)-5,10-methenyltetrahydrofolate + H2O = (6R)-10-formyltetrahydrofolate + H(+) [RHEA:23700]
